Riboflavin biosynthesis in Paenibacillus faecis

Class: Cofactor biosynthesis. Proteins placed by automatic annotation (unreviewed entries).

Sub-pathway: 2-hydroxy-3-oxobutyl phosphate from D-ribulose 5-phosphate
Step 1 of 1: 3,4-dihydroxy-2-butanone-4-phosphate synthase (EC 4.1.99.12); GTP cyclohydrolase II (EC 3.5.4.25). Genes: ribBA (FRY98_11350, A0A5D0CTG7)
  D-ribulose 5-phosphate = (2S)-2-hydroxy-3-oxobutyl phosphate + formate + H(+) [RHEA:18457]
  GTP + 4 H2O = 2,5-diamino-6-hydroxy-4-(5-phosphoribosylamino)-pyrimidine + formate + 2 phosphate + 3 H(+) [RHEA:23704]

Sub-pathway: 5-amino-6-(D-ribitylamino)uracil from GTP
Step 2 of 4: diaminohydroxyphosphoribosylaminopyrimidine deaminase (EC 3.5.4.26); 5-amino-6-(5-phosphoribosylamino)uracil reductase (EC 1.1.1.193). Genes: ribD (FRY98_11340, A0A5D0CWG6)
  2,5-diamino-6-hydroxy-4-(5-phosphoribosylamino)-pyrimidine + H2O + H(+) = 5-amino-6-(5-phospho-D-ribosylamino)uracil + NH4(+) [RHEA:21868]
  5-amino-6-(5-phospho-D-ribitylamino)uracil + NADP(+) = 5-amino-6-(5-phospho-D-ribosylamino)uracil + NADPH + H(+) [RHEA:17845]

Sub-pathway: riboflavin from 2-hydroxy-3-oxobutyl phosphate and 5-amino-6-(D-ribitylamino)uracil
Step 1 of 2: 6,7-dimethyl-8-ribityllumazine synthase (EC 2.5.1.78). Genes: ribH (FRY98_11355, A0A5D0CUD5)
  (2S)-2-hydroxy-3-oxobutyl phosphate + 5-amino-6-(D-ribitylamino)uracil = 6,7-dimethyl-8-(1-D-ribityl)lumazine + phosphate + 2 H2O + H(+) [RHEA:26152]
